Urea cycle in Cytospora leucostoma

Class: Nitrogen metabolism. Proteins placed by automatic annotation (unreviewed entries).

Sub-pathway: L-ornithine and urea from L-arginine
Step 1 of 1: arginase (EC 3.5.3.1). Genes: VPNG_09929 (A0A423VJC1)
  L-arginine + H2O = urea + L-ornithine [RHEA:20569]
